One subsystem of AGORA2 Leptotrichia goodfellowii F0264, a genome-scale metabolic model of Leptotrichia goodfellowii F0264, version 2.01: 5 reactions and 6 genes.
Reactions are grouped by the subsystem they have in other AGORA2 strains.

1. arabinose-5-phosphate isomerase, EC 5.3.1.13
   D-ribulose 5-phosphate(2-) <=> D-Arabinose 5-phosphate  (cytoplasm)
   Genes: HMPREF0554_RS02655

2. L-arabinitol:NADP oxidoreductase, EC 1.1.1.21
   L-arabinitol + NADP+ <=> L-arabinose + H+ + NADPH  (cytoplasm)
   Genes: HMPREF0554_RS07645

3. 2-dehydro-3-deoxygluconokinase, EC 2.7.1.178, 2.7.1.45
   2-Dehydro-3-deoxy-D-gluconate + ATP => 2-Dehydro-3-deoxy-D-gluconate 6-phosphate + ADP + H+  (cytoplasm)
   Genes: HMPREF0554_RS07685

4. L-ribulose-phosphate 4-epimerase, EC 5.1.3.4
   L-Ribulose 5-phosphate <=> D-xylulose 5-phosphate(2-)  (cytoplasm)
   Genes: HMPREF0554_RS11530 or HMPREF0554_RS09425

5. xylose isomerase, EC 5.3.1.5
   aldehydo-D-xylose <=> D-xylulose  (cytoplasm)
   Genes: HMPREF0554_RS10055

Subsystem: Pentose and glucuronate interconversions